FAD biosynthesis in Pediococcus claussenii ATCC BAA-344

Class: Cofactor biosynthesis. Proteins placed by automatic annotation (unreviewed entries).

Sub-pathway: FAD from FMN
Step 1 of 1: FAD synthase (EC 2.7.7.2); riboflavin kinase (EC 2.7.1.26). Genes: ribF (PECL_977, G8PDB0)
  FMN + ATP + H(+) = FAD + diphosphate [RHEA:17237]
  riboflavin + ATP = FMN + ADP + H(+) [RHEA:14357]
